A KEGG organism pathway
Organism: Methylococcus mesophilus (Prokaryotes > Bacteria > other Gammaproteobacteria > Methylococcus)
Genes are placed on KEGG's reference pathway by orthology. The organism may not use every step.

Reaction sequence 1
(1) Pyruvate => (S)-2-Acetolactate. (S)-2-Acetolactate + CO2 <=> 2 Pyruvate (R00226, EC 2.2.1.6). Catalysed by acetolactate synthase I/II/III large subunit: alsS (OOT43_04675), OOT43_17295; acetolactate synthase I/III small subunit: ilvN (OOT43_17290).
(2) (S)-2-Acetolactate <=> 3-Hydroxy-3-methyl-2-oxobutanoic acid (R05071, EC 1.1.1.86). Catalysed by ketol-acid reductoisomerase: ilvC (OOT43_17285).
(3) 3-Hydroxy-3-methyl-2-oxobutanoic acid <=> (R)-2,3-Dihydroxy-3-methylbutanoate. (R)-2,3-Dihydroxy-3-methylbutanoate + NADP+ <=> 3-Hydroxy-3-methyl-2-oxobutanoic acid + NADPH + H+ (R04440, EC 1.1.1.86). Catalysed by ketol-acid reductoisomerase: ilvC.
Alternative to steps 2-3: (S)-2-Acetolactate => (R)-2,3-Dihydroxy-3-methylbutanoate. (R)-2,3-Dihydroxy-3-methylbutanoate + NADP+ <=> (S)-2-Acetolactate + NADPH + H+ (R04439, EC 1.1.1.86). Catalysed by ketol-acid reductoisomerase: ilvC.
(4) (R)-2,3-Dihydroxy-3-methylbutanoate => 3-Methyl-2-oxobutanoic acid. (R)-2,3-Dihydroxy-3-methylbutanoate <=> 3-Methyl-2-oxobutanoic acid + H2O (R04441, EC 4.2.1.9). Catalysed by dihydroxy-acid dehydratase: ilvD (OOT43_20215).
(5) 3-Methyl-2-oxobutanoic acid => L-Valine. L-Valine + 2-Oxoglutarate <=> 3-Methyl-2-oxobutanoic acid + L-Glutamate (R01214, EC 2.6.1.42). Catalysed by branched-chain amino acid aminotransferase: OOT43_16945.
(6) New starting compound: 2-Oxobutanoate => (S)-2-Aceto-2-hydroxybutanoate. Pyruvate + 2-Oxobutanoate <=> (S)-2-Aceto-2-hydroxybutanoate + CO2 (R08648, EC 2.2.1.6). Catalysed by acetolactate synthase I/II/III large subunit: alsS, OOT43_17295; acetolactate synthase I/III small subunit: ilvN.
(7) (S)-2-Aceto-2-hydroxybutanoate <=> (R)-3-Hydroxy-3-methyl-2-oxopentanoate (R05069, EC 1.1.1.86). Catalysed by ketol-acid reductoisomerase: ilvC.
(8) (R)-3-Hydroxy-3-methyl-2-oxopentanoate <=> (R)-2,3-Dihydroxy-3-methylpentanoate. (R)-2,3-Dihydroxy-3-methylpentanoate + NADP+ <=> (R)-3-Hydroxy-3-methyl-2-oxopentanoate + NADPH + H+ (R05068, EC 1.1.1.86). Catalysed by ketol-acid reductoisomerase: ilvC.
(9) (R)-2,3-Dihydroxy-3-methylpentanoate => (S)-3-Methyl-2-oxopentanoic acid. (R)-2,3-Dihydroxy-3-methylpentanoate <=> (S)-3-Methyl-2-oxopentanoic acid + H2O (R05070, EC 4.2.1.9). Catalysed by dihydroxy-acid dehydratase: ilvD.
(10) (S)-3-Methyl-2-oxopentanoic acid => L-Isoleucine. L-Isoleucine + 2-Oxoglutarate <=> (S)-3-Methyl-2-oxopentanoic acid + L-Glutamate (R02199, EC 2.6.1.42). Catalysed by branched-chain amino acid aminotransferase: OOT43_16945.

Reaction sequence 2
(1) 3-Methyl-2-oxobutanoic acid + Acetyl-CoA => alpha-Isopropylmalate. alpha-Isopropylmalate + CoA <=> Acetyl-CoA + 3-Methyl-2-oxobutanoic acid + H2O (R01213, EC 2.3.3.13). Catalysed by 2-isopropylmalate synthase: OOT43_17275, leuA (OOT43_17785).
(2) alpha-Isopropylmalate <=> (2R,3S)-3-Isopropylmalate. alpha-Isopropylmalate <=> 2-Isopropylmaleate + H2O (R03968, EC 4.2.1.33). Catalysed by 3-isopropylmalate/(R)-2-methylmalate dehydratase large subunit: leuC (OOT43_05940); 3-isopropylmalate/(R)-2-methylmalate dehydratase small subunit: leuD (OOT43_05935). Then: (2R,3S)-3-Isopropylmalate <=> 2-Isopropylmaleate + H2O (R04001, EC 4.2.1.33). Catalysed by 3-isopropylmalate/(R)-2-methylmalate dehydratase large subunit: leuC; 3-isopropylmalate/(R)-2-methylmalate dehydratase small subunit: leuD.
(3) (2R,3S)-3-Isopropylmalate => 4-Methyl-2-oxopentanoate. (2R,3S)-3-Isopropylmalate + NAD+ <=> (2S)-2-Isopropyl-3-oxosuccinate + NADH + H+ (R04426, EC 1.1.1.85). Catalysed by 3-isopropylmalate dehydrogenase: leuB (OOT43_05930). Then: 4-Methyl-2-oxopentanoate + CO2 <=> (2S)-2-Isopropyl-3-oxosuccinate (R01652). Non-enzymatic.

Reaction sequence 3 (genes listed for only part of it)
(1) Pyruvate => (R)-2-Methylmalate. Reaction R07399. No gene is listed for this step.
(2) (R)-2-Methylmalate => 2-Methylmaleate. (R)-2-Methylmalate <=> 2-Methylmaleate + H2O (R03896, EC 4.2.1.35). Catalysed by 3-isopropylmalate/(R)-2-methylmalate dehydratase large subunit: leuC; 3-isopropylmalate/(R)-2-methylmalate dehydratase small subunit: leuD.
(3) 2-Methylmaleate => D-erythro-3-Methylmalate. 2-Methylmaleate + H2O <=> D-erythro-3-Methylmalate (R03898, EC 4.2.1.35). Catalysed by 3-isopropylmalate/(R)-2-methylmalate dehydratase large subunit: leuC; 3-isopropylmalate/(R)-2-methylmalate dehydratase small subunit: leuD.
(4) D-erythro-3-Methylmalate => 2-Oxobutanoate. 2-Oxobutanoate + CO2 + NADH + H+ <=> D-erythro-3-Methylmalate + NAD+ (R00994, EC 1.1.1.85). Catalysed by 3-isopropylmalate dehydrogenase: leuB.

Further reactions
L-Threonine => 2-Oxobutanoate. L-Threonine <=> 2-Oxobutanoate + Ammonia (R00996, EC 4.3.1.19). Catalysed by threonine dehydratase: OOT43_02865, ilvA (OOT43_10275).
L-Leucine <=> 4-Methyl-2-oxopentanoate. L-Leucine + 2-Oxoglutarate <=> 4-Methyl-2-oxopentanoate + L-Glutamate (R01090, EC 2.6.1.42). Catalysed by branched-chain amino acid aminotransferase: OOT43_16945.

Name of this pathway: Valine, leucine and isoleucine biosynthesis - Methylococcus mesophilus
KEGG pathway mmeo00290
Class: Metabolism > Amino acid metabolism

Modules complete in this genome
Valine/isoleucine biosynthesis, pyruvate => valine / 2-oxobutanoate => isoleucine (M00019)
Isoleucine biosynthesis, threonine => 2-oxobutanoate => isoleucine (M00570)
Leucine biosynthesis, 2-oxoisovalerate => 2-oxoisocaproate (M00432)
